Organism: Trochodendron aralioides
Source: MapMan bin assignment (PLAZA 5.0)

Genes assigned to this bin (9):
TAR375G0165 TAR376G0794 TAR381G1157 TAR623G0257 TAR625G0854 TAR628G1319 TAR629G1566 TAR633G0431 TAR636G3042

MapMan bin: Protein modification > phosphorylation > CAMK protein kinase superfamily > protein kinase (CRK)
Identifier: 18.4.5.5
Parent bin: Protein modification > phosphorylation > CAMK protein kinase superfamily
